Nox3
Organism: Rattus norvegicus (translated from human by orthology)
Identifier: Q672K1
Protein name: NADPH oxidase 3

Regulation collected from pathway and interaction resources:
1. Ncf1 (Neutrophil cytosolic factor 1) activates Nox3 [SIGNOR, Wang; PMID 12672956]
2. Noxa1 (NADPH oxidase activator 1) activates Nox3 [SIGNOR; PMID 20943948]
3. Signalling regulators without a cited paper, each activates Nox3: A0A8I5Y5L2, Vcam1 [Wang]
4. A0A0G2JSI8 regulates transcription of Nox3 [HTRIdb; PMID 20610535]
5. Foxp3 regulates transcription of Nox3 [HTRIdb; PMID 20554955]